A KEGG organism pathway
Organism: Cellvibrio sp. PSBB006 (Prokaryotes > Bacteria > other Gammaproteobacteria > Cellvibrio)
Projected from a reference pathway through KEGG orthologs, so not all of it need apply to this organism.

## Reaction sequence 1
1. L-Glutamate => N-Acetyl-L-glutamate. Acetyl-CoA + L-Glutamate <=> CoA + N-Acetyl-L-glutamate (R00259, EC 2.3.1.1). Catalysed by glutamate N-acetyltransferase / amino-acid N-acetyltransferase: CBR65_08210; amino-acid N-acetyltransferase: CBR65_16115.
2. N-Acetyl-L-glutamate => N-Acetyl-L-glutamate 5-phosphate. ATP + N-Acetyl-L-glutamate <=> ADP + N-Acetyl-L-glutamate 5-phosphate (R02649, EC 2.7.2.8). Catalysed by acetylglutamate kinase: CBR65_14415.
3. N-Acetyl-L-glutamate 5-phosphate => N-Acetyl-L-glutamate 5-semialdehyde. N-Acetyl-L-glutamate 5-semialdehyde + Orthophosphate + NADP+ <=> N-Acetyl-L-glutamate 5-phosphate + NADPH + H+ (R03443, EC 1.2.1.38). Catalysed by N-acetyl-gamma-glutamyl-phosphate reductase: CBR65_08495.
4. N-Acetyl-L-glutamate 5-semialdehyde => N-Acetylornithine. N-Acetylornithine + 2-Oxoglutarate <=> N-Acetyl-L-glutamate 5-semialdehyde + L-Glutamate (R02283, EC 2.6.1.11). Catalysed by acetylornithine/N-succinyldiaminopimelate aminotransferase: CBR65_20915.
5. N-Acetylornithine => L-Ornithine. N-Acetylornithine + H2O <=> Acetate + L-Ornithine (R00669, EC 3.5.1.16). Catalysed by acetylornithine deacetylase: CBR65_16120. Alternatively: N-Acetylornithine + L-Glutamate <=> L-Ornithine + N-Acetyl-L-glutamate (R02282, EC 2.3.1.35). Catalysed by glutamate N-acetyltransferase / amino-acid N-acetyltransferase: CBR65_08210.

## Reaction sequence 2
1. Carbamoyl phosphate + L-Ornithine => L-Citrulline. Carbamoyl phosphate + L-Ornithine <=> Orthophosphate + L-Citrulline (R01398, EC 2.1.3.3). Catalysed by ornithine carbamoyltransferase: CBR65_20910.
2. L-Citrulline + L-Aspartate => N-(L-Arginino)succinate. ATP + L-Citrulline + L-Aspartate <=> AMP + Diphosphate + N-(L-Arginino)succinate (R01954, EC 6.3.4.5). Catalysed by argininosuccinate synthase: CBR65_08035.
3. N-(L-Arginino)succinate => L-Arginine + Fumarate. N-(L-Arginino)succinate <=> Fumarate + L-Arginine (R01086, EC 4.3.2.1). Catalysed by argininosuccinate lyase: CBR65_12320.

## Reaction sequence 3 (genes listed for only part of it)
1. Ammonia => L-Glutamine. ATP + L-Glutamate + Ammonia <=> ADP + Orthophosphate + L-Glutamine (R00253, EC 6.3.1.2). Catalysed by glutamine synthetase: CBR65_11385.
2. L-Glutamine => Carbamoyl phosphate. 2 ATP + L-Glutamine + HCO3- + H2O <=> 2 ADP + Orthophosphate + L-Glutamate + Carbamoyl phosphate (R00575, EC 6.3.5.5). Catalysed by carbamoyl-phosphate synthase large subunit: carB (CBR65_18675); carbamoyl-phosphate synthase small subunit: CBR65_18670.
3. Carbamoyl phosphate => L-Citrulline. Reaction R01398 (CBR65_20910), as in step 1 of reaction sequence 2.
4. L-Citrulline => N-(L-Arginino)succinate. Reaction R01954 (CBR65_08035), as in step 2 of reaction sequence 2.
5. N-(L-Arginino)succinate => L-Arginine. Reaction R01086 (CBR65_12320), as in step 3 of reaction sequence 2.
6. L-Arginine => CO2 + Ammonia. Reaction R13308. No gene is listed for this step.

## Further reactions
* N-Acetyl-L-citrulline => L-Citrulline. N-Acetyl-L-citrulline + H2O <=> Acetate + L-Citrulline (R09107, EC 3.5.1.16). Catalysed by acetylornithine deacetylase: CBR65_16120.
* L-Glutamate <=> Ammonia. L-Glutamate + NAD+ + H2O <=> 2-Oxoglutarate + Ammonia + NADH + H+ (R00243, EC 1.4.1.2). Catalysed by glutamate dehydrogenase: CBR65_01775.
* L-Glutamate <=> Ammonia. L-Glutamate + NADP+ + H2O <=> 2-Oxoglutarate + Ammonia + NADPH + H+ (R00248, EC 1.4.1.4). Catalysed by glutamate dehydrogenase (NADP+): CBR65_01085, CBR65_19615.
* L-Glutamine => Ammonia. L-Glutamine + H2O <=> L-Glutamate + Ammonia (R00256, EC 6.3.5.5). Catalysed by carbamoyl-phosphate synthase large subunit: carB; carbamoyl-phosphate synthase small subunit: CBR65_18670.
* Urea <=> Urea-1-carboxylate. ATP + Urea + HCO3- <=> ADP + Orthophosphate + Urea-1-carboxylate (R00774, EC 6.3.4.6). Catalysed by urea/guanidine carboxylase: CBR65_18200, CBR65_19900.
* Urea-1-carboxylate => CO2. Urea-1-carboxylate + H2O <=> 2 CO2 + 2 Ammonia (R00005, EC 3.5.1.54). Catalysed by allophanate hydrolase: CBR65_18205.
* 2-Oxoglutarate => L-Glutamate. L-Alanine + 2-Oxoglutarate <=> Pyruvate + L-Glutamate (R00258, EC 2.6.1.2). Catalysed by alanine-synthesizing transaminase: CBR65_00580.
* 2-Oxoglutarate => L-Glutamate. L-Aspartate + 2-Oxoglutarate <=> Oxaloacetate + L-Glutamate (R00355, EC 2.6.1.1). Catalysed by aspartate aminotransferase: CBR65_19115.

The pathway described above: Arginine biosynthesis - Cellvibrio sp. PSBB006
KEGG pathway cell00220
Class: Metabolism > Amino acid metabolism

## Modules complete in this genome
* Ornithine biosynthesis, glutamate => ornithine (M00028)
* Arginine biosynthesis, ornithine => arginine (M00844)
